Lipoprotein biosynthesis (diacylglyceryl transfer) in Corallococcus coralloides DSM 2259

Class: Protein modification. Proteins placed by automatic annotation (unreviewed entries).

Member: phosphatidylglycerol--prolipoprotein diacylglyceryl transferase (EC 2.5.1.145). Genes: lgt1 (COCOR_07630, H8MRP9)
  L-cysteinyl-[prolipoprotein] + a 1,2-diacyl-sn-glycero-3-phospho-(1'-sn-glycerol) = an S-1,2-diacyl-sn-glyceryl-L-cysteinyl-[prolipoprotein] + sn-glycerol 1-phosphate + H(+) [RHEA:56712]
